Protein ubiquitination in Babjeviella inositovora NRRL Y-12698

Class: Protein modification. Proteins placed by automatic annotation (unreviewed entries).

Other members. Genes: BABINDRAFT_10352 (A0A1E3QHN2), BABINDRAFT_163505 (A0A1E3QJ67), BABINDRAFT_9801 (A0A1E3QJE8), BABINDRAFT_9297 (A0A1E3QLE9), BABINDRAFT_181071 (A0A1E3QMM0), BABINDRAFT_62720 (A0A1E3QNR0), BABINDRAFT_37342 (A0A1E3QNT5), BABINDRAFT_16547 (A0A1E3QPE7), BABINDRAFT_160907 (A0A1E3QSI6), BABINDRAFT_171021 (A0A1E3QT35), BABINDRAFT_159833 (A0A1E3QV62), BABINDRAFT_170548 (A0A1E3QWB2), BABINDRAFT_24336 (A0A1E3QX04), BABINDRAFT_159328 (A0A1E3QYR8), BABINDRAFT_164830 (A0A1E3QZW4), BABINDRAFT_27950 (A0A1E3R013)
